EMBL GEMs Cupriavidus basilensis 4G11: genome-scale metabolic model of Cupriavidus basilensis 4G11
Built automatically with CarveMe from the RefSeq genome (Machado et al. 2018, PMID 30192979).

The model has 2214 reactions, 1492 metabolites and 1293 genes. Metabolites by compartment: cytosol 970, periplasm 300, extracellular space 222.
The model file names no subsystems; reactions are grouped by the subsystem or pathway that their identifiers have in BiGG, VMH, KEGG or MetaCyc, so a group may be only a fragment of its pathway.

Subsystems (reactions, genes):
- Exchange and demand reactions: 223, 0
- Transport, Inner Membrane: 214, 150
- Glycerophospholipid metabolism: 192, 30
- Transport, Outer Membrane Porin: 164, 7
- Cofactor and Prosthetic Group Biosynthesis: 137, 137
- Cell Envelope Biosynthesis: 115, 58
- Alternate Carbon Metabolism: 108, 124
- Nucleotide Salvage Pathway: 100, 84
- Transport: 87, 101
- Membrane Lipid Metabolism: 54, 53
- Inorganic Ion Transport and Metabolism: 46, 41
- Transport, extracellular: 42, 32
- Lipopolysaccharide Biosynthesis / Recycling: 42, 34
- Arginine and proline metabolism: 40, 47
- Murein Recycling: 29, 23
- Transport, Outer Membrane: 27, 10
- Oxidative Phosphorylation: 26, 43
- Reactions with no subsystem: 25, 22
- PHAs Metabolism: 24, 3
- Purine and Pyrimidine Biosynthesis: 22, 23
- Valine, leucine, and isoleucine metabolism: 21, 30
- Tyrosine, Tryptophan, and Phenylalanine Metabolism: 21, 34
- Methionine Metabolism: 19, 18
- Glycolysis / Gluconeogenesis: 18, 23
- Lysine metabolism: 17, 11
- Aromatic Compounds Degradation, Toluene Pathway: 17, 10
- Histidine metabolism: 17, 25
- Aromatic Compounds Degradation, B Ketoadipate pathway: 14, 20
- Cysteine Metabolism: 13, 22
- Threonine and Lysine Metabolism: 13, 24
- Folate Metabolism: 13, 15
- Pentose phosphate pathway: 13, 14
- Aromatic Compound degradation: 12, 10
- Murein Biosynthesis: 12, 12
- Citric Acid Cycle: 12, 22
- Pyruvate metabolism: 11, 22
- Glycine and Serine Metabolism: 11, 22
- Alanine and Aspartate Metabolism: 10, 19
- Carbohydrates and related molecules: 10, 7
- Nitrogen metabolism: 9, 9
- Amino acids and related molecules: 9, 6
- Valine, leucine and isoleucine degradation: 7, 8
- Phosphate and sulfur: 7, 1
- Glutamate metabolism: 7, 9
- 4 hydroxyphenylacetate catabolism: 6, 8
- Tyrosine metabolism: 6, 9
- Lipids: 6, 6
- Vitamins and Cofactor Biosynthesis: 6, 4
- Anaplerotic Reactions: 6, 11
- Sulfur metabolism: 4, 5
- Methylglyoxal Metabolism: 4, 7
- Central Metabolism: 4, 6
- Putative Transporters: 4, 3
- Glyoxylate Metabolism: 4, 5
- Glycine, serine, alanine, and threonine metabolism: 4, 4
- NAD Metabolism: 4, 3
- Aromatic Acid Breakdown: 3, 2
- Fatty Acid Degradation: 3, 6
- Riboflavin metabolism: 3, 6
- Propanoate metabolism: 3, 9
- Nucleotides and nucleic acids: 3, 3
- Lysine biosynthesis: 3, 2
- TCA cycle: 3, 6
- ATP-driven transport: 3, 12
- Other Amino Acid Metabolism: 3, 5
- Nucleotides: 3, 3
- Pyrimidine catabolism: 3, 1
- Fatty acid activation: 3, 5
- Fructose and mannose metabolism: 3, 2
- Energy Metabolism: 3, 3
- Glyoxylate and dicarboxylate metabolism: 3, 9
- Mannan Metabolism: 3, 1
- Phenylalanine metabolism: 3, 6
- Glycolysis: 2, 2
- Purine synthesis: 2, 1
- Amino Acid Metabolism: 2, 3
- Glycerolipid metabolism: 2, 4
- Redox Metabolism: 2, 2
- Glycine, serine and threonine metabolism: 2, 5
- Alternate Carbon and Nitrogen source, Amines and Polyamines Metabolism: 2, 2
- Butanoate metabolism: 2, 3
- Transport, ABC system: 2, 9
- cyanophycin metabolism: 2, 1
- Pyrimidine metabolism: 2, 1
- Folate biosynthesis: 2, 1
- Wood Ljungadhl Pathway: 2, 1
- Glucan Metabolism: 2, 1
- Glutathione metabolism: 2, 5
- Channel-type facilitator: 2, 6
- Biomass and maintenance functions: 2, 3
- Gluconeogenesis: 2, 3
- Respiration: 2, 2
- Pentose and glucuronate interconversions: 2, 1
- Benzoate degradation: 1, 2
- Urea cycle and metabolism of amino groups: 1, 1
- Aminosugars metabolism: 1, 0
- Pyruvate Met: 1, 1
- Coenzymes and prosthetic groups: 1, 0
- Purine metabolism (De novo): 1, 2
- Stickland Reaction: 1, 1
- Starch and sucrose metabolism: 1, 1
- Cellulose Metabolism: 1, 0
- Purine metabolism: 1, 1
- Phenylacetyl-CoA pathway: 1, 3
- Methane metabolism: 1, 7
- Membrane bioenergetics: 1, 0
- Membrane Metabolism: 1, 0
- Calvin cycle/Pentose phosphate pathway: 1, 1
- Terpenoid backbone biosynthesis: 1, 2
- Citrate cycle (TCA cycle): 1, 1
- Laminarine Metabolism: 1, 1
- Nucleotide Metabolism: 1, 1
- Polyprenyl Metabolism: 1, 1
- Photosynthesis: 1, 1
- 1 2 Propanediol Catabolism: 1, 1
- Inositol Metabolism: 1, 1
- Other: 1, 0
- ORN transport: 1, 4
- Fatty Acid Metabolism: 1, 1
- Vitamin B6 metabolism: 1, 1
- Pyridoxine Metabolism: 1, 1
- Secondary transporters: 1, 1
- Alanine, aspartate and glutamate metabolism: 1, 1
- Oxidoreduction of electron transfer metabolites: 1, 1
- SUCC transport: 1, 1
- Cofactor and Prosthetic Group Metabolism: 1, 4
- Tryptophan metabolism: 1, 8
- UREA CYCLE: 1, 3

Biomass reaction Biomass reaction: 0.000215957 10-Formyltetrahydrofolate + 0.497466 L-Alanine + 0.000215957 S-Adenosyl-L-methionine + 0.286451 L-Arginine + 0.233442 L-Asparagine + 0.233442 L-Aspartate + 52.4155 ATP + 0.00504062 Calcium + 0.00504062 Chloride + 0.000557809 Coenzyme A + 9.68419e-05 Co2+ + 0.129292 CTP + 0.000686609 Cu2+ + 0.0886878 L-Cysteine + 0.0253397 DATP + 0.0261638 DCTP + 0.0261638 DGTP + 0.0253397 DTTP + 0.000215957 Flavin adenine dinucleotide oxidized + 0.00650293 Fe2+ + 0.00756142 Fe3+ + 0.254849 L-Glutamine + 0.254849 L-Glutamate + 0.59329 Glycine + 0.208303 GTP + 47.0666 H2O + 0.0917461 L-Histidine + 0.281354 L-Isoleucine + 0.189029 Potassium + 0.436303 L-Leucine + 0.332324 L-Lysine + 0.148832 L-Methionine + 0.00840103 Magnesium + 0.000215957 5,10-Methylenetetrahydrofolate + 0.000669178 Mn2+ + 9.68419e-05 Menaquinol 8 + 0.00177318 Nicotinamide adenine dinucleotide + 0.000432883 Nicotinamide adenine dinucleotide phosphate + 0.179414 L-Phenylalanine + 0.214074 L-Proline + 0.000215957 Pyridoxal 5'-phosphate + 0.000215957 Riboflavin + 0.208977 L-Serine + 0.004201 Sulfate + 0.000215957 5,6,7,8-Tetrahydrofolate + 0.000215957 Thiamine diphosphate + 0.245675 L-Threonine + 0.0550478 L-Tryptophan + 0.133541 L-Tyrosine + 0.0968419 Undecaprenyl-diphospho-N-acetylmuramoyl-(N-acetylglucosamine)-L-ala-D-glu-meso-2,6-diaminopimeloyl-D-ala-D-ala + 0.139553 UTP + 0.409798 L-Valine + 0.000330231 Zinc => 52.2462 ADP + 52.2462 H+ + 52.242 Phosphate + 0.749462 Diphosphate